Organism: Homo sapiens

Predicted complexes listed under this subunit:
1. DDHD1, [this subunit], KANSL2 [hu.MAP3]
2. KANSL1, [this subunit], PHF20, KANSL2, DUS2 [hu.MAP2]

Subunit: MCRS1